Pantothenate/CoA biosynthesis in Candidatus Saccharibacteria bacterium RAAC3 TM7 1

Genome GCA_000503915.1 (Other_Bacteria); 1 of 13 orthologous groups present.

- CoaE, Dephospho-CoA kinase (COG0237; EC 2.7.1.24): RAAC3_TM7C00001G0395 (AHB42252.1, 191 aa)
Not found in this genome: PanB (COG0413), PanE (COG1893), PanD (COG0853), GadA (COG0076), PanC (COG0414), aPPS (COG1701), CoaA (COG1072), PanK (COG5146), PoK (COG1829), CoaBC (COG0452), CoaD (COG0669), CAB4 (COG1019)
